Gluconeogenesis in Melaminivora suipulveris SC2-9

Genome GCF_003008575.1 (Betaproteobacteria); 4 of 6 orthologous groups present.

- PpsA, Phosphoenolpyruvate synthase/pyruvate phosphate dikinase (COG0574; EC 2.7.9.1;EC 2.7.9.2): C6568_RS14575 (WP_106684777.1, 797 aa)
  pyruvate + phosphate + ATP = phosphoenolpyruvate + AMP + diphosphate + H(+); pyruvate + ATP + H2O = phosphoenolpyruvate + AMP + phosphate + 2 H(+)
- PckG, Phosphoenolpyruvate carboxykinase, GTP-dependent (COG1274; EC 4.1.1.32): C6568_RS09400 (WP_106683890.1, 622 aa)
  oxaloacetate + GTP = phosphoenolpyruvate + GDP + CO2
- Fbp, Fructose-1,6-bisphosphatase (COG0158; EC 3.1.3.11): C6568_RS17690 (WP_106685248.1, 339 aa)
  beta-D-fructose 1,6-bisphosphate + H2O = beta-D-fructose 6-phosphate + phosphate
- SuhB, Archaeal fructose-1,6-bisphosphatase (COG0483; EC 3.1.3.11): C6568_RS14640 (WP_106684788.1, 330 aa)
  beta-D-fructose 1,6-bisphosphate + H2O = beta-D-fructose 6-phosphate + phosphate
Not found in this genome: PckA (COG1866), FbpC (COG3855)
